AMP biosynthesis via salvage pathway in Actinomadura madurae

Class: Purine metabolism. Proteins placed by automatic annotation (unreviewed entries).

Sub-pathway: AMP from ADP
Step 1 of 1: adenylate kinase (EC 2.7.4.3). Genes: adk (SAMN04489713_106259, A0A1I5HKG8), adk (SAMN04489713_11090, A0A1I5KPE9), adk (SAMN04489713_117179, A0A1I5T7H7)
  AMP + ATP = 2 ADP [RHEA:12973]

Sub-pathway: AMP from adenine
Step 1 of 1: adenine phosphoribosyltransferase (EC 2.4.2.7). Genes: apt (SAMN04489713_12348, A0A1I5W8Y7)
  AMP + diphosphate = 5-phospho-alpha-D-ribose 1-diphosphate + adenine [RHEA:16609]
